# PEAR1
Organism: Canis lupus familiaris

Ligands in cell-cell communication lists:
SVEP1: listed by ConnectomeDB2025; inferred from the human pair; PMID 36792666